One subsystem of EMBL GEMs Vibrio alginolyticus NBRC 15630 ATCC 17749, a genome-scale metabolic model of Vibrio alginolyticus NBRC 15630 ATCC 17749: 6 reactions and 12 genes.
The model file names no subsystems; reactions are grouped by the subsystem or pathway that their identifiers have in BiGG, VMH, KEGG or MetaCyc, so a group may be only a fragment of its pathway.

reaction | equation | compartment | EC | gene rule | PMID
Glutaminase | L-Glutamine + H2O → L-Glutamate + Ammonium | periplasm | 6.3.5.5 | ansA or WP_017819810.1 | -
Glutamine synthetase | ATP + L-Glutamate + Ammonium → ADP + L-Glutamine + H+ + Phosphate | cytosol | 6.3.1.2 | glnA or WP_017820915.1 | -
Glutaminase | L-Glutamine + H2O → L-Glutamate + Ammonium | cytosol | 6.3.5.5 | glsB or WP_017819810.1 or WP_017820445.1 | -
Glutamate dehydrogenase  NAD | L-Glutamate + H2O + NAD+ → 2-Oxoglutarate + H+ + NADH + Ammonium | cytosol | 1.4.1.4 | WP_017821810.1 | -
Glutamate dehydrogenase (NADP) | L-Glutamate + H2O + NADP+ ⇌ 2-Oxoglutarate + H+ + NADPH + Ammonium | cytosol | 1.4.1.4 | gdhA | -
Glutamate synthase (NADPH) | 2-Oxoglutarate + L-Glutamine + H+ + NADPH → 2 L-Glutamate + NADP+ | cytosol | 1.4.1.13 | (NAL94_RS21255 and WP_017821475.1) or (WP_017821473.1 and WP_017821474.1) | -

Subsystem: Glutamate metabolism